# Cysteine and methionine metabolism - Oncorhynchus nerka (sockeye salmon)
KEGG pathway one00270
Organism: Oncorhynchus nerka (sockeye salmon) (Eukaryotes > Animals > Fishes > other Teleostei)
Genes are placed on KEGG's reference pathway by orthology. The organism may not use every step.
Class: Metabolism > Amino acid metabolism

Cysteine and methionine are sulfur-containing amino acids. Cysteine is synthesized from serine through different pathways in different organism groups. In bacteria and plants, cysteine is converted from serine (via acetylserine) by transfer of hydrogen sulfide. In animals, methionine-derived homocysteine is used as sulfur source and its condensation product with serine (cystathionine) is converted to cysteine. Cysteine is metabolized to pyruvate in multiple routes. Methionine is an essential amino acid, which animals cannot synthesize. In bacteria and plants, methionine is synthesized from aspartate. S-Adenosylmethionine (SAM), synthesized from methionine and ATP, is a methyl group donor in many important transfer reactions including DNA methylation for regulation of gene expression. SAM may also be used to regenerate methionine in the methionine salvage pathway.

[Methionine degradation (module M00035, complete in this genome)]
1. L-Methionine => S-Adenosyl-L-methionine. Orthophosphate + Diphosphate + S-Adenosyl-L-methionine <=> ATP + L-Methionine + H2O (R00177, EC 2.5.1.6). Catalysed by S-adenosylmethionine synthetase: mat2aa (115101264), mat2al (115105923), 115106504, 115111640, 115113080, 115124262, 115134949, mat2b (115136161), 115140091.
2. S-Adenosyl-L-methionine => S-Adenosyl-L-homocysteine. S-Adenosyl-L-methionine + DNA cytosine <=> S-Adenosyl-L-homocysteine + 5-Methylcytosine in DNA (R04858, EC 2.1.1.37). Catalysed by DNA (cytosine-5)-methyltransferase 1: 115104249, 115110546; DNA (cytosine-5)-methyltransferase 3: 115102196, 115102197, 115102388, 115118751, 115131991, 115132360, 115138843, 115145935.
3. S-Adenosyl-L-homocysteine => L-Homocysteine. S-Adenosyl-L-homocysteine + H2O <=> Adenosine + L-Homocysteine (R00192, EC 3.13.2.1). Catalysed by adenosylhomocysteinase: 115101925, 115106934, 115109508, 115124117, 115133185, 115134171, ahcy (115134950), 115139547, 115143200.
4. L-Serine + L-Homocysteine => L-Cystathionine. L-Serine + L-Homocysteine <=> L-Cystathionine + H2O (R01290, EC 4.2.1.22). Catalysed by cystathionine beta-synthase: 115112893, cbsa (115117646), 115124619.

[Methionine salvage pathway (module M00034, partly present)]
1. L-Methionine => S-Adenosyl-L-methionine. Reaction R00177 (mat2aa, mat2al, 115106504, 115111640, 115113080, 115124262, 115134949, mat2b, 115140091), as in step 1 of module M00035.
2. S-Adenosyl-L-methionine => S-Adenosylmethioninamine. S-Adenosyl-L-methionine + H+ <=> S-Adenosylmethioninamine + CO2 (R00178, EC 4.1.1.50). Catalysed by S-adenosylmethionine decarboxylase: 115107678, 115139494.
3. S-Adenosylmethioninamine => 5'-Methylthioadenosine. S-Adenosylmethioninamine + Putrescine <=> 5'-Methylthioadenosine + Spermidine (R01920, EC 2.5.1.16). Catalysed by spermidine synthase: srm (115132192).
4. 5'-Methylthioadenosine => 5-Methylthio-D-ribose. Reaction R01401. No gene is listed for this step.
5. 5-Methylthio-D-ribose => S-Methyl-5-thio-D-ribose 1-phosphate. Reaction R04143. No gene is listed for this step.
* Alternative to steps 4-5: 5'-Methylthioadenosine => S-Methyl-5-thio-D-ribose 1-phosphate. 5'-Methylthioadenosine + Orthophosphate <=> Adenine + S-Methyl-5-thio-D-ribose 1-phosphate (R01402, EC 2.4.2.28). Catalysed by purine-nucleoside/S-methyl-5'-thioadenosine phosphorylase / adenosine deaminase: lacc1 (115119144).
6. S-Methyl-5-thio-D-ribose 1-phosphate => S-Methyl-5-thio-D-ribulose 1-phosphate. Reaction R04420. No gene is listed for this step.
7. S-Methyl-5-thio-D-ribulose 1-phosphate => 2,3-Diketo-5-methylthiopentyl-1-phosphate. S-Methyl-5-thio-D-ribulose 1-phosphate <=> 2,3-Diketo-5-methylthiopentyl-1-phosphate + H2O (R07392, EC 4.2.1.109). Catalysed by methylthioribulose-1-phosphate dehydratase: 115122807.
8. 2,3-Diketo-5-methylthiopentyl-1-phosphate => 2-Hydroxy-3-keto-5-methylthiopentenyl-1-phosphate. Reaction R07393. No gene is listed for this step.
9. 2-Hydroxy-3-keto-5-methylthiopentenyl-1-phosphate => 1,2-Dihydroxy-5-(methylthio)pent-1-en-3-one. Reaction R07394. No gene is listed for this step.
* Alternative to steps 8-9: 2,3-Diketo-5-methylthiopentyl-1-phosphate => 1,2-Dihydroxy-5-(methylthio)pent-1-en-3-one. 2,3-Diketo-5-methylthiopentyl-1-phosphate + H2O <=> 1,2-Dihydroxy-5-(methylthio)pent-1-en-3-one + Orthophosphate (R07395, EC 3.1.3.77). Catalysed by enolase-phosphatase E1: 115105928, 115126441.
10. 1,2-Dihydroxy-5-(methylthio)pent-1-en-3-one => 4-Methylthio-2-oxobutanoic acid. 1,2-Dihydroxy-5-(methylthio)pent-1-en-3-one + Oxygen <=> 4-Methylthio-2-oxobutanoic acid + Formate (R07364, EC 1.13.11.54). Catalysed by 1,2-dihydroxy-3-keto-5-methylthiopentene dioxygenase: adi1 (115138374).
11. 4-Methylthio-2-oxobutanoic acid => L-Methionine. 4-Methylthio-2-oxobutanoic acid + L-Glutamate <=> L-Methionine + 2-Oxoglutarate (R07396, EC 2.6.1.5). Catalysed by tyrosine aminotransferase: tat (115109329), 115134345.

[Further reactions]
* L-Cystathionine => L-Homocysteine. L-Cystathionine + H2O <=> L-Homocysteine + Ammonia + Pyruvate (R01286, EC 4.4.1.13). Catalysed by kynurenine---oxoglutarate transaminase / cysteine-S-conjugate beta-lyase / glutamine---phenylpyruvate transaminase: kyat3 (115108703), kyat1 (115119615).
* L-Cystathionine <=> L-Cysteine. L-Cystathionine + H2O <=> L-Cysteine + Ammonia + 2-Oxobutanoate (R01001, EC 4.4.1.1). Catalysed by cystathionine gamma-lyase: 115108213, 115109183.
* 4-Methylthio-2-oxobutanoic acid => L-Methionine. L-Methionine + H2O + Oxygen <=> 4-Methylthio-2-oxobutanoic acid + Ammonia + Hydrogen peroxide (R00648, EC 1.4.3.2). Catalysed by L-amino-acid oxidase: 115134799, 115141709.
* S-Adenosyl-L-methionine => S-Adenosyl-L-homocysteine. S-Adenosyl-L-methionine + Glycine <=> S-Adenosyl-L-homocysteine + Sarcosine (R00367, EC 2.1.1.20). Catalysed by glycine N-methyltransferase: gnmt (115113437).
* S-Adenosylmethioninamine => 5'-Methylthioadenosine. S-Adenosylmethioninamine + Spermidine <=> 5'-Methylthioadenosine + Spermine (R02869, EC 2.5.1.22). Catalysed by spermine synthase: 115101397, 115135569.
* 1,2-Dihydroxy-5-(methylthio)pent-1-en-3-one => 3-(Methylthio)propanoate. 1,2-Dihydroxy-5-(methylthio)pent-1-en-3-one + Oxygen <=> 3-(Methylthio)propanoate + Formate + CO (R07363, EC 1.13.11.53). Catalysed by 1,2-dihydroxy-3-keto-5-methylthiopentene dioxygenase: adi1.
* L-Homocysteine => L-Methionine. Betaine + L-Homocysteine <=> N,N-Dimethylglycine + L-Methionine (R02821, EC 2.1.1.5). Catalysed by betaine-homocysteine S-methyltransferase: 115101012, 115121040.
* L-Homocysteine => L-Methionine. S-Methyl-L-methionine + L-Homocysteine <=> 2 L-Methionine (R11063, EC 2.1.1.10). Catalysed by homocysteine S-methyltransferase: zgc:172121 (115120208).
* 2-Oxobutanoate <=> (S)-2-Aminobutanoate. (S)-2-Aminobutanoate + 2-Oxoglutarate <=> 2-Oxobutanoate + L-Glutamate (R10991, EC 2.6.1.42). Catalysed by branched-chain amino acid aminotransferase: bcat1 (115106986), bcat2 (115121058), 115121664.
* (S)-2-Aminobutanoate => gamma-L-Glutamyl-L-2-aminobutyrate. ATP + L-Glutamate + (S)-2-Aminobutanoate <=> ADP + Orthophosphate + gamma-L-Glutamyl-L-2-aminobutyrate (R10993, EC 6.3.2.2). Catalysed by glutamate---cysteine ligase catalytic subunit: 115113039, gclc (115144409); glutamate---cysteine ligase regulatory subunit: 115108420, 115145003.
* gamma-L-Glutamyl-L-2-aminobutyrate => Ophthalmate. ATP + gamma-L-Glutamyl-L-2-aminobutyrate + Glycine <=> ADP + Orthophosphate + Ophthalmate (R10994, EC 6.3.2.3). Catalysed by glutathione synthase: gss (115132173).
* 2-Oxobutanoate <=> (S)-2-Aminobutanoate. L-Alanine + 2-Oxobutanoate <=> Pyruvate + (S)-2-Aminobutanoate (R10992, EC 2.6.1.44). Catalysed by alanine-glyoxylate transaminase / (R)-3-amino-2-methylpropionate-pyruvate transaminase: agxt2 (115106020).
* L-Cysteine <=> Pyruvate. L-Cysteine + H2O <=> Hydrogen sulfide + Pyruvate + Ammonia (R00782, EC 4.4.1.1, 4.4.1.13). Catalysed by kynurenine---oxoglutarate transaminase / cysteine-S-conjugate beta-lyase / glutamine---phenylpyruvate transaminase: kyat3, kyat1; cystathionine gamma-lyase: 115108213, 115109183.
* L-Cysteine => 3-Sulfino-L-alanine. L-Cysteine + Oxygen <=> 3-Sulfino-L-alanine (R00893, EC 1.13.11.20). Catalysed by cysteine dioxygenase: cdo1 (115111268), 115139699.
* 3-Sulfino-L-alanine => 3-Sulfinylpyruvate. 3-Sulfino-L-alanine + 2-Oxoglutarate <=> 3-Sulfinylpyruvate + L-Glutamate (R02619, EC 2.6.1.1). Catalysed by aspartate aminotransferase, cytoplasmic: got1 (115113060), 115121514, got1l1 (115140578); aspartate aminotransferase, mitochondrial: got2a (115109396), 115112316, 115112322, 115134274.
* L-Cysteine <=> Mercaptopyruvate. L-Cysteine + 2-Oxoglutarate <=> Mercaptopyruvate + L-Glutamate (R00895, EC 2.6.1.3). Catalysed by cysteine transaminase: 115106298, zgc:110843 (115118658), 115124192.
* Mercaptopyruvate => 3-Mercaptolactate. 3-Mercaptolactate + NAD+ <=> Mercaptopyruvate + NADH + H+ (R03104, EC 1.1.1.27). Catalysed by L-lactate dehydrogenase: 115106885, 115109706, 115109744, 115133233, 115133937, ldha (115134644).
* Mercaptopyruvate => Pyruvate. Mercaptopyruvate + Thioredoxin <=> Hydrogen sulfide + Pyruvate + Thioredoxin disulfide (R03105, EC 2.8.1.2). Catalysed by thiosulfate/3-mercaptopyruvate sulfurtransferase: 115109845, 115109846.
* L-Cysteine <=> Mercaptopyruvate. L-Cysteine + 2-Oxoglutarate <=> Mercaptopyruvate + Glutamate (R00896, EC 2.6.1.1). Catalysed by aspartate aminotransferase, cytoplasmic: got1, 115121514, got1l1; aspartate aminotransferase, mitochondrial: got2a, 115112316, 115112322, 115134274.
* L-Cysteate <=> 3-Sulfopyruvate. L-Cysteate + 2-Oxoglutarate <=> 3-Sulfopyruvate + L-Glutamate (R02433, EC 2.6.1.1). Catalysed by aspartate aminotransferase, cytoplasmic: got1, 115121514, got1l1; aspartate aminotransferase, mitochondrial: got2a, 115112316, 115112322, 115134274.
* L-Cystine => Thiocysteine. L-Cystine + H2O <=> Pyruvate + Ammonia + Thiocysteine (R02408, EC 4.4.1.1, 4.4.1.13). Catalysed by kynurenine---oxoglutarate transaminase / cysteine-S-conjugate beta-lyase / glutamine---phenylpyruvate transaminase: kyat3, kyat1; cystathionine gamma-lyase: 115108213, 115109183.
* L-Serine => Dehydroalanine. L-Serine <=> Dehydroalanine + H2O (R00590, EC 4.3.1.17). Catalysed by L-serine/L-threonine ammonia-lyase: 115111045, 115140054, 115146040.
* O-Phospho-L-serine <=> 3-Phosphonooxypyruvate. O-Phospho-L-serine + 2-Oxoglutarate <=> 3-Phosphonooxypyruvate + L-Glutamate (R04173, EC 2.6.1.52). Catalysed by phosphoserine aminotransferase: psat1 (115140363).
* 3-Phosphonooxypyruvate <=> 3-Phospho-D-glycerate. 3-Phospho-D-glycerate + NAD+ <=> 3-Phosphonooxypyruvate + NADH + H+ (R01513, EC 1.1.1.95). Catalysed by D-3-phosphoglycerate dehydrogenase / 2-oxoglutarate reductase: 115101008, 115108825.
* (2R)-3-Sulfolactate <=> 3-Sulfopyruvate. (2R)-3-Sulfolactate + NAD+ <=> 3-Sulfopyruvate + NADH + H+ (R07136, EC 1.1.1.37). Catalysed by malate dehydrogenase: 115103852, 115103895; malate dehydrogenase: 115105477, 115135968.

[Compounds on the reference map, across all species]
S-Adenosyl-L-methionine; S-Adenosyl-L-homocysteine; Pyruvate; L-Alanine; L-Aspartate; Glutathione; Sulfate; L-Serine; L-Methionine; Sulfite; L-Cysteine; 2-Oxobutanoate; L-Homocysteine; 5'-Methylthioadenosine; 3-Phospho-D-glycerate; L-Homoserine; Hydrogen sulfide; Methanethiol; L-Aspartate 4-semialdehyde; L-Cystine; L-Cysteate; 3-Sulfino-L-alanine; D-Cysteine; Mercaptopyruvate; O-Acetyl-L-serine; O-Phospho-L-serine; O-Acetyl-L-homoserine; O-Phospho-L-homoserine; O-Succinyl-L-homoserine; S-Adenosylmethioninamine; 4-Methylthio-2-oxobutanoic acid; 1-Aminocyclopropane-1-carboxylate; L-Homocystine; Thiocysteine; Dehydroalanine; L-Cystathionine; (S)-2-Aminobutanoate; L-Methionine S-oxide; 4-Phospho-L-aspartate; 5-Methylthio-D-ribose; N-Formylmethionine; 3-Phosphonooxypyruvate; S-Inosyl-L-homocysteine; S-Ribosyl-L-homocysteine; S-Methyl-5-thio-D-ribose 1-phosphate; S-Methyl-5-thio-D-ribulose 1-phosphate; Nicotianamine; Aminoacyl-L-methionine; S-Glutathionyl-L-cysteine; 3-Sulfinylpyruvate; 3-Sulfopyruvate; 3-Mercaptolactate; S-Sulfo-L-cysteine; Ethylene; 3-(Methylthio)propanoate; Sulfur dioxide; 1-Deoxy-D-xylulose 5-phosphate; HSO3-; (S)-3-Sulfolactate; (2R)-3-Sulfolactate; 1,2-Dihydroxy-5-(methylthio)pent-1-en-3-one; 2,3-Diketo-5-methylthiopentyl-1-phosphate; 2-Hydroxy-3-keto-5-methylthiopentenyl-1-phosphate; N-Acyl-L-homoserine lactone; 5'-S-Methyl-5'-thioinosine; gamma-L-Glutamyl-L-2-aminobutyrate; Ophthalmate; S-Methyl-1-thio-D-xylulose 5-phosphate; L-Cysteinolate; D-Cysteinolate; D-Cysteate

[Modules complete in this genome]
* Methionine degradation (M00035)
* Cysteine biosynthesis, homocysteine + serine => cysteine (M00338)

[Related pathways]
* Glycolysis / Gluconeogenesis; Alanine, aspartate and glutamate metabolism; Glycine, serine and threonine metabolism; Valine, leucine and isoleucine biosynthesis; Taurine and hypotaurine metabolism; Glutathione metabolism; Pyruvate metabolism; Propanoate metabolism; Pantothenate and CoA biosynthesis; Terpenoid backbone biosynthesis; Sulfur metabolism
